Path2Models BMID000000142767: Sulfur metabolism
Organism: Burkholderia phenoliruptrix BR3459a
13 reactions and 14 genes.
The model assigns no subsystems; reactions are grouped by the KEGG pathway of their KEGG reaction, so a group may be only a fragment of its pathway. Arrows are two-way because the pipeline did not curate directions.

1. O3-acetyl-L-serine:hydrogen-sulfide 2-amino-2-carboxyethyltransferase, EC 2.5.1.47, 2.5.1.49, 2.5.1.65, 4.2.99.8
   acetate + L-cysteine zwitterion <-> O-acetyl-L-serine zwitterion + hydrogen sulfide  (intracellular)
   Genes: BUPH_03196 or BUPH_05346
   KEGG R00897

2. acetyl-CoA:L-serine O-acetyltransferase, EC 2.3.1.30
   CoA + O-acetyl-L-serine zwitterion <-> acetyl-CoA(4-) + L-serine  (intracellular)
   Genes: BUPH_00915 or BUPH_02803
   KEGG R00586

3. hydrogen-sulfide:NADP+ oxidoreductase, EC 1.8.1.2, 1.8.2.2
   3 H2O + 3 NADP(+) + hydrogen sulfide <-> 3 H(+) + 3 NADPH + HSO(3)(-)  (intracellular)
   Genes: BUPH_05451
   KEGG R00858

4. Taurine, 2-oxoglutarate:O2 oxidoreductase (sulfite-forming), EC 1.14.11.17
   CO(2) + ammonioacetaldehyde + succinate(2-) + HSO(3)(-) <-> 2-oxoglutarate + taurine + dioxygen  (intracellular)
   Genes: BUPH_00066 or BUPH_01690 or BUPH_06394
   KEGG R05320

5. adenosine 3',5'-bisphosphate,sulfite:oxidized-thioredoxin oxidoreductase (3'-phosphoadenosine-5'-phosphosulfate -forming), EC 1.8.4.8
   H(+) + thioredoxin disulfide + adenosine 3',5'-bisphosphate + HSO(3)(-) <-> thioredoxin + 3'-phosphoadenosine-5'-phosphosulfate  (intracellular)
   Genes: BUPH_05449
   KEGG R02021

6. ATP:adenylylsulfate 3'-phosphotransferase, EC 2.7.1.25
   H(+) + 3'-phosphoadenosine-5'-phosphosulfate + ADP <-> adenosine 5'-phosphosulfate + ATP  (intracellular)
   Genes: BUPH_04532 or BUPH_08421
   KEGG R00509

7. ATP:sulfate adenylyltransferase, EC 2.7.7.4
   H(+) + ATP + sulfate <-> diphosphate(3-) + adenosine 5'-phosphosulfate  (intracellular)
   Genes: BUPH_05447 or BUPH_05448
   KEGG R00529

8. 3'-Phospho-5'-adenylyl sulfate 3'-phosphohydrolase, EC 3.1.3.7
   H2O + 3'-phosphoadenosine-5'-phosphosulfate <-> adenosine 5'-phosphosulfate + phosphate  (intracellular)
   Genes: BUPH_04532 or BUPH_08421
   KEGG R00508

9. ADP:sulfate adenylyltransferase, EC 2.7.7.5
   H(+) + sulfate + ADP <-> adenosine 5'-phosphosulfate + phosphate  (intracellular)
   Genes: BUPH_05447 or BUPH_05448
   KEGG R00530

10. Adenylylsulfate sulfohydrolase, EC 3.6.2.1
   H2O + adenosine 5'-phosphosulfate <-> 2 H(+) + AMP + sulfate  (intracellular)
   Genes: BUPH_05447 or BUPH_05448
   KEGG R00531

11. Hydrogen-sulfide:ferredoxin oxidoreductase, EC 1.8.7.1
   8 H(+) + 3 reduced ferredoxin + HSO(3)(-) <-> 3 oxidized ferredoxin + 3 H2O + hydrogen sulfide  (intracellular)
   Genes: BUPH_05451
   KEGG R00859

12. hydrogen-sulfide:acceptor oxidoreductase, EC 1.8.99.1
   3 H2O + hydrogen sulfide + an oxidized electron acceptor <-> 6 H(+) + AH2 + HSO(3)(-)  (intracellular)
   Genes: BUPH_05451
   KEGG R00861

13. Succinyl-CoA:L-homoserine O-succinyltransferase, EC 2.3.1.46
   CoA + O-succinyl-L-homoserinate(1-) <-> L-homoserine zwitterion + succinyl-CoA(5-)  (intracellular)
   Genes: BUPH_08427
   KEGG R01777